Pyridoxine 5'-phosphate biosynthesis in Rubneribacter badeniensis

Class: Cofactor biosynthesis. Proteins placed by automatic annotation (unreviewed entries).

Sub-pathway: pyridoxine 5'-phosphate from D-erythrose 4-phosphate
Step 3 of 5: phosphoserine transaminase (EC 2.6.1.52). Genes: serC (C2L80_04540, A0A2K2U6G5)
  O-phospho-L-serine + 2-oxoglutarate = 3-phosphooxypyruvate + L-glutamate [RHEA:14329]
  4-(phosphooxy)-L-threonine + 2-oxoglutarate = (R)-3-hydroxy-2-oxo-4-phosphooxybutanoate + L-glutamate [RHEA:16573]
